benzoyl-β-D-glucopyranose biosynthesis

Organism: Elaeis guineensis
Source: OilpalmCyc enzyme list, placed on PMN pathways by enzyme name (computationally predicted pathway/genome database)

Identifier: PWY-7468
Synonyms: benzoyl-β-D-glucose biosynthesis
Pathway class: Phenylpropanoid Derivative Biosynthesis
Linked pathways: benzoate -> benzoate biosynthesis I (CoA-dependent, β-oxidative)
Evidence in the reference record: experimental
References: PMID 16995908, 22639586, 21876149, 21443624, 20835386, 10536024, 15148404, 20040536, 23532069, 23258535

Summary (from the reference record of this pathway):
Avenacins are triterpene glucosides which act as phytoalexins and allelopathic agents conferring resistance against soil-borne pathogens and influencing the development of close neighbors [PMID 10536024, 16995908]. The occurrence of the phytoalexic avenacins appears to be restricted to the genus Avena which is an expression of a highly specialized defense biochemistry. In general, triterpenes are valued compounds with a wide range of commercial applications and because of that in the focus of metabolic engineering. One of the major goals is to re-introduce lost traits of resistance into cultivated crops [PMID 22639586]. As a general rule genes in plant biochemical pathways, unlike bacterial biochemical pathways, have been regarded as unlinked. However, the avenacin biosynthesis appears to be carried out by an avenacin biosynthetic gene cluster which implies a high degree of coordination regarding avenacin synthesis, transport and sequestration, all of which must be precisely orchestrated in time and space between different cell organelles and compartments [PMID 21876149, 15148404, 21443624, 20040536]. The formation of benzoyl-β-D-glucopyranose (this pathway) as acyl-donor is critical for the biosynthesis of avenacin A-2 (see avenacin A-2 biosynthesis) and the other benzoate acylated avenacin, i.e. avenacin B-2. It has been demonstrated that the C-21 acylation of the avenacin skeleton is pivotal for the biological activity of this antimicrobial agent [PMID 20835386]. The glucosylation of benzoate is catalyzed by two glucosyltransferases, SAD10 (UGT74H5) and UGT74H6 which are capable to glucosylate both anthranilate and benzoate. SAD10 appears to be included in the avenacin biosynthetic gene cluster but UGT74H6, although catalyzing the same reaction, albeit with lower efficiency, may have other or additional biochemical functions in Avena [PMID 23258535]. Co-expression of three SAD gens, i.e. SAD9 (anthranilate N-methyltransferase), SAD10 (N-methylanthranilate glucosyltransferase) and SAD7 (des-acyl avenacin A acyltransferase) demonstrated that those SAD genes are involved in consecutive steps of the acylation of avenacin and that a loss of any of them resulted in enhanced disease susceptibility of the respective mutant [PMID 23532069].

Reactions in order:
1. benzoate + UDP-α-D-glucose => benzoyl-β-D-glucopyranose + UDP (EC 2.4.1; RXN-11660)
   enzyme: UDP-glucose: benzoate glucosyltransferase, encoded by p5.00_sc00060_p0055, p5.00_sc00060_p0057

Genes (2): p5.00_sc00060_p0055, p5.00_sc00060_p0057
